Organism: Pedobacter hartonius. Proteins placed by automatic annotation (unreviewed entries).

Sub-pathway: 7,8-diaminononanoate from 8-amino-7-oxononanoate (SAM route)
Step 1 of 1: adenosylmethionine--8-amino-7-oxononanoate transaminase (EC 2.6.1.62). Genes: bioA (SAMN05443550_11622, A0A1H4HE28)
  (8S)-8-amino-7-oxononanoate + S-adenosyl-L-methionine = S-adenosyl-4-methylsulfanyl-2-oxobutanoate + (7R,8S)-7,8-diammoniononanoate [RHEA:16861]

Sub-pathway: biotin from 7,8-diaminononanoate
Step 1 of 2: dethiobiotin synthase (EC 6.3.3.3). Genes: bioD (SAMN05443550_11624, A0A1H4HG11)
  (7R,8S)-7,8-diammoniononanoate + CO2 + ATP = (4R,5S)-dethiobiotin + ADP + phosphate + 3 H(+) [RHEA:15805]
  (7R,8S)-8-amino-7-(carboxyamino)nonanoate + ATP = (4R,5S)-dethiobiotin + ADP + phosphate + H(+) [RHEA:63684]
Step 2 of 2: biotin synthase (EC 2.8.1.6). Genes: bioB (SAMN05443550_11623, A0A1H4HFW2)
  (4R,5S)-dethiobiotin + (sulfur carrier)-SH + 2 reduced [2Fe-2S]-[ferredoxin] + 2 S-adenosyl-L-methionine = (sulfur carrier)-H + biotin + 2 5'-deoxyadenosine + 2 L-methionine + 2 oxidized [2Fe-2S]-[ferredoxin] [RHEA:22060]

Pathway: biotin biosynthesis (cofactor biosynthesis) in Pedobacter hartonius.
